Organism: Arabidopsis thaliana
Source: MapMan bin assignment (MapMan store resource 532)

Genes assigned to this bin (6):
AT5G28850, AT5G44090, AT1G54450, AT1G03960, AT5G28900, FASS

MapMan bin: Protein modification > phosphorylation > protein serine/threonine phosphatase superfamily > PPP Fe-Zn-dependent phosphatase families > PP2A-class  phosphatase complexes > regulatory component B2
Identifier: 18.4.25.1.2.4
Parent bin: Protein modification > phosphorylation > protein serine/threonine phosphatase superfamily > PPP Fe-Zn-dependent phosphatase families > PP2A-class  phosphatase complexes
